Organism: Vicia faba var. faba

Inferred computationally, by protein orthology, from the curated rice pathway; names of forms and residue numbers follow that pathway's proteins.

Steps, following the curated links (steps without a link are placed after those that make their inputs):

Step 1. Fungal recognition by LYP6 step 3: activation of Rac1
GTP [cytosol] + Rac1GTPase:GDP [plasma membrane] => GDP [cytosol] + Rac1GTPase:GTP [plasma membrane]
Enzyme or catalyst: chitin:LYP6:phospho-CERK1:RacGEF1 [plasma membrane], guanyl-nucleotide exchange factor activity
Where:
  Rac1GTPase:GDP = complex of RAC1 (Vfaba.Hedin2.R1.1g156360), GDP
  Rac1GTPase:GTP = complex of RAC1 (Vfaba.Hedin2.R1.1g156360)
  chitin:LYP6:phospho-CERK1:RacGEF1 = complex of chitin:LYP6, Homologues of phosphorylated-CERK1, Ghost homologue of RacGEF1
  chitin:LYP6 = complex of Ghost homologue of LYP6, chitin (from fungal pathogen)
  chitin (from fungal pathogen) = complex of GlcNAc
  GlcNAc = aldehydo-N-acetyl-D-glucosamine
  Homologues of phosphorylated-CERK1 = any of phospho-phosphorylated-CERK1 (Vfaba.Hedin2.R1.1g449320), phospho-phosphorylated-CERK1 (Vfaba.Hedin2.R1.1g277840), phospho-phosphorylated-CERK1 (Vfaba.Hedin2.R1.2g097000), phospho-phosphorylated-CERK1 (Vfaba.Hedin2.R1.1g259480), phospho-phosphorylated-CERK1 (Vfaba.Hedin2.R1.6g003320), phospho-phosphorylated-CERK1 (Vfaba.Hedin2.R1.1g259640), phospho-phosphorylated-CERK1 (Vfaba.Hedin2.R1.1g259520), phospho-phosphorylated-CERK1 (Vfaba.Hedin2.R1.1g259400), phospho-phosphorylated-CERK1 (Vfaba.Hedin2.R1.3g215320), phospho-phosphorylated-CERK1 (Vfaba.Hedin2.R1.1g387760)
  phospho-phosphorylated-CERK1 (Vfaba.Hedin2.R1.1g449320): with phosphorylated residue
  phospho-phosphorylated-CERK1 (Vfaba.Hedin2.R1.1g277840): with phosphorylated residue
  phospho-phosphorylated-CERK1 (Vfaba.Hedin2.R1.2g097000): with phosphorylated residue
  phospho-phosphorylated-CERK1 (Vfaba.Hedin2.R1.1g259480): with phosphorylated residue
  phospho-phosphorylated-CERK1 (Vfaba.Hedin2.R1.6g003320): with phosphorylated residue
  phospho-phosphorylated-CERK1 (Vfaba.Hedin2.R1.1g259640): with phosphorylated residue
  phospho-phosphorylated-CERK1 (Vfaba.Hedin2.R1.1g259520): with phosphorylated residue
  phospho-phosphorylated-CERK1 (Vfaba.Hedin2.R1.1g259400): with phosphorylated residue
  phospho-phosphorylated-CERK1 (Vfaba.Hedin2.R1.3g215320): with phosphorylated residue
  phospho-phosphorylated-CERK1 (Vfaba.Hedin2.R1.1g387760): with phosphorylated residue
Leads to: step 7

Step 2. Fungal recognition by LYP4 step 3: activation of Rac1
GTP [cytosol] + Rac1GTPase:GDP [plasma membrane] => GDP [cytosol] + Rac1GTPase:GTP [plasma membrane]
Enzyme or catalyst: chitin:LYP4:phospho-CERK1:RacGEF1 [plasma membrane], guanyl-nucleotide exchange factor activity
Where:
  chitin:LYP4:phospho-CERK1:RacGEF1 = complex of chitin:LYP4, Homologues of phosphorylated-CERK1, Ghost homologue of RacGEF1
  chitin:LYP4 = complex of Ghost homologue of LYP4, chitin (from fungal pathogen)
Leads to: step 7

Step 3. Fungal recognition Step 3: activation of Rac1 by Chitin: CEBiP:-phospho-CERK1:RacGEF1
GTP [cytosol] + 2 Rac1GTPase:GDP [plasma membrane] => GDP [cytosol] + Rac1GTPase:GTP [plasma membrane]
Enzyme or catalyst: Chitin:CEBiP:PhosCERK1:RacGEF1 [plasma membrane], guanyl-nucleotide exchange factor activity
Where:
  Chitin:CEBiP:PhosCERK1:RacGEF1 = complex of Ghost homologue of RacGEF1, Homologues of phosphorylated-CERK1, 2xCEBiP:Chitin
  2xCEBiP:Chitin = complex of 2 Ghost homologue of CEBiP, chitin (from fungal pathogen)
Leads to: step 7

Step 4. Bacterial pathogen recognition by LYP4 step 3: activation of Rac1
GTP [cytosol] + Rac1GTPase:GDP [plasma membrane] => GDP [cytosol] + Rac1GTPase:GTP [plasma membrane]
Enzyme or catalyst: peptidoglycan:LYP4:Phospho-CERK1:RacGEF1: [plasma membrane], guanyl-nucleotide exchange factor activity
Where:
  peptidoglycan:LYP4:Phospho-CERK1:RacGEF1: = complex of peptidoglycan:LYP4, Homologues of phosphorylated-CERK1, Ghost homologue of RacGEF1
  peptidoglycan:LYP4 = complex of Ghost homologue of LYP4, Peptidoglycan (from bacterial pathogen)
  Peptidoglycan (from bacterial pathogen) = complex of peptidoglycan
  peptidoglycan (as a complex) = complex of peptidoglycan
Leads to: step 7

Step 5. dephosphorylation of Rac1:GTP
GDP [cytosol] + Rac1GTPase:GTP [plasma membrane] => GTP [cytosol] + Rac1GTPase:GDP [plasma membrane]
Activated by: Vfaba.Hedin2.R1.1g266200 [nucleoplasm]

Step 6. Bacterial recognition by LYP6 step3:activation of Rac1 by LYP6:phospho-CERK1:RacGEF1
GTP [cytosol] + Rac1GTPase:GDP [plasma membrane] => GDP [cytosol] + Rac1GTPase:GTP [plasma membrane]
Enzyme or catalyst: peptidoglycan:LYP6:phospho-CERK1:RacGEF1: [plasma membrane], GTP-dependent protein kinase activity (EC 2.7.11)
Where:
  peptidoglycan:LYP6:phospho-CERK1:RacGEF1: = complex of peptidoglycan:LYP6, Homologues of phosphorylated-CERK1, Ghost homologue of RacGEF1
  peptidoglycan:LYP6 = complex of Ghost homologue of LYP6, Peptidoglycan (from bacterial pathogen)
Leads to: step 7

Step 7. RBOHB generate superoxide in plasma membrane in response to biotic stress
O2 + NADPH => NADP+ + H+ + O2.-
Takes place in: cytosol
Enzyme or catalyst: Homologues of phosphorylated-RBOHB [plasma membrane], oxidoreductase activity, acting on NAD(P)H (EC 1.6)
Where:
  O2.- = superoxide
  Homologues of phosphorylated-RBOHB = any of phospho-phosphorylated-RBOHB (Vfaba.Hedin2.R1.5g179000), phospho-phosphorylated-RBOHB (Vfaba.Hedin2.R1.3g087960)
  phospho-phosphorylated-RBOHB (Vfaba.Hedin2.R1.5g179000): with phosphorylated residue
  phospho-phosphorylated-RBOHB (Vfaba.Hedin2.R1.3g087960): with phosphorylated residue

Step 8. phosphorylation of SPL11
Homologues of SPL11 => Homologues of phosphorylated-SPL11
Takes place in: nucleoplasm
Enzyme or catalyst: Vfaba.Hedin2.R1.1g266200, protein kinase activity
Where:
  Homologues of SPL11 = any of SPL11 (Vfaba.Hedin2.R1.5g043040), SPL11 (Vfaba.Hedin2.R1.6g035280)
  Homologues of phosphorylated-SPL11 = any of phospho-phosphorylated-SPL11 (Vfaba.Hedin2.R1.5g043040), phospho-phosphorylated-SPL11 (Vfaba.Hedin2.R1.6g035280)
  phospho-phosphorylated-SPL11 (Vfaba.Hedin2.R1.5g043040): with phosphorylated residue
  phospho-phosphorylated-SPL11 (Vfaba.Hedin2.R1.6g035280): with phosphorylated residue

Step 9. ubiquitination of SPIN6
Vfaba.Hedin2.R1.1g266200 => Vfaba.Hedin2.R1.1g266200 {ubiquitinylated lysine}
Takes place in: nucleoplasm
Enzyme or catalyst: Homologues of phosphorylated-SPL11, ubiquitin-ubiquitin ligase activity

Step 10. Superoxide dismutase cytosol
H+ + O2.- => O2 + H2O2
Takes place in: cytosol
Enzyme or catalyst: Vfaba.Hedin2.R1.5g183040, superoxide dismutase copper chaperone activity
Follows, from another pathway: RBOHs generate superoxide from oxygen in plasma membrane
Leads on, in another pathway, to: Catalase cytosol

Step 11. phosphorylation of RBOHB by SDS2 complex
Homologues of RBOHB => Homologues of phosphorylated-RBOHB
Takes place in: plasma membrane
Enzyme or catalyst: Homologues of phosphorylated-RLCK176 [cytosol], protein kinase activity
Where:
  Homologues of RBOHB = any of RBOHB (Vfaba.Hedin2.R1.5g179000), RBOHB (Vfaba.Hedin2.R1.3g087960)
  Homologues of phosphorylated-RLCK176 = any of phospho-phosphorylated-RLCK176 (Vfaba.Hedin2.R1.6g035720), phospho-phosphorylated-RLCK176 (Vfaba.Hedin2.R1.1g034640)
  phospho-phosphorylated-RLCK176 (Vfaba.Hedin2.R1.6g035720): with phosphorylated residue
  phospho-phosphorylated-RLCK176 (Vfaba.Hedin2.R1.1g034640): with phosphorylated residue

Genes (19): Vfaba.Hedin2.R1.1g034640, Vfaba.Hedin2.R1.1g156360, Vfaba.Hedin2.R1.1g259400, Vfaba.Hedin2.R1.1g259480, Vfaba.Hedin2.R1.1g259520, Vfaba.Hedin2.R1.1g259640, Vfaba.Hedin2.R1.1g266200, Vfaba.Hedin2.R1.1g277840, Vfaba.Hedin2.R1.1g387760, Vfaba.Hedin2.R1.1g449320, Vfaba.Hedin2.R1.2g097000, Vfaba.Hedin2.R1.3g087960, Vfaba.Hedin2.R1.3g215320, Vfaba.Hedin2.R1.5g043040, Vfaba.Hedin2.R1.5g179000, Vfaba.Hedin2.R1.5g183040, Vfaba.Hedin2.R1.6g003320, Vfaba.Hedin2.R1.6g035280, Vfaba.Hedin2.R1.6g035720

These steps make up the pathway: Recognition of fungal and bacterial pathogens and immunity response
Plant Reactome R-VFA-9611432; GO: response to stress (GO:0006950)

Part of: Responses to stimuli: biotic stimuli and stresses